Organism: Helcococcus ovis. Proteins placed by automatic annotation (unreviewed entries).

Sub-pathway: carbamoyl phosphate from bicarbonate
Step 1 of 1: carbamoyl-phosphate synthase (glutamine-hydrolyzing) (EC 6.3.5.5); carbamoyl-phosphate synthase (ammonia) (EC 6.3.4.16). Genes: carB (EQF91_04375, A0A4R9C2P1)
  hydrogencarbonate + L-glutamine + 2 ATP + H2O = carbamoyl phosphate + L-glutamate + 2 ADP + phosphate + 2 H(+) [RHEA:18633]
  hydrogencarbonate + NH4(+) + 2 ATP = carbamoyl phosphate + 2 ADP + phosphate + 2 H(+) [RHEA:18029]

Not placed at a step:
Other members. Genes: argR (EQF91_06930, A0A4V3IY62)

Pathway: L-arginine biosynthesis (amino-acid biosynthesis) in Helcococcus ovis.
